MapMan bin: External stimuli response > light > UV-A/blue light > cryptochrome-mediated photoperception > transcriptional regulator (CIB)
Species: Brassica oleracea
Database: MapMan bin assignment (PLAZA 5.0)
Identifier: 26.1.2.1.2
Parent bin: External stimuli response > light > UV-A/blue light > cryptochrome-mediated photoperception

Genes assigned to this bin (29):
BolC1t03950H, BolC9t54283H, BolC8t48971H, BolC1t00415H, BolC3t20855H, BolC2t09176H, BolC3t19593H, BolC2t08626H, BolC6t37598H, BolC5t30366H, BolC7t44445H, BolC5t34651H, BolC7t40855H, BolC6t39833H, BolC6t36910H, BolC5t29607H, BolC9t55165H, BolC3t14324H, BolC9t53780H, BolC5t29576H, BolC6t39342H, BolC2t11727H, BolC8t52448H, BolC7t46599H, BolC4t21979H,
BolC3t18169H, BolC1t01154H, BolC3t20269H, BolC7t41848H
